Cell wall organisation > cutin and suberin > cutin polyester biosynthesis > lysophospholipase (BDG)
Aegilops tauschii, MapMan bin assignment (PLAZA 5.0)

Identifier: 21.9.5.1
Parent bin: Cell wall organisation > cutin and suberin > cutin polyester biosynthesis

Genes assigned to this bin (4):
- AET1Gv20486100
- AET2Gv20176600
- AET2Gv20201000
- AET7Gv20164500
